Molybdopterin biosynthesis in Acidovorax carolinensis

Class: Cofactor biosynthesis. Proteins placed by automatic annotation (unreviewed entries).

Member: molybdopterin synthase (EC 2.8.1.12). Genes: CBP34_14070 (A0A240U8H0), CBP36_14085 (A0A240UHG7)
  2 [molybdopterin-synthase sulfur-carrier protein]-C-terminal-Gly-aminoethanethioate + cyclic pyranopterin phosphate + H2O = molybdopterin + 2 [molybdopterin-synthase sulfur-carrier protein]-C-terminal Gly-Gly + 2 H(+) [RHEA:26333]
Member: molybdopterin adenylyltransferase (EC 2.7.7.75). Genes: CBP34_05775 (A0A240U067), CBP36_06425 (A0A240UAJ8)
  molybdopterin + ATP + H(+) = adenylyl-molybdopterin + diphosphate [RHEA:31331]
Member: molybdopterin molybdotransferase (EC 2.10.1.1). Genes: CBP34_12560 (A0A240U3C8), CBP34_14100 (A0A240U594), CBP36_14115 (A0A240UEA0), CBP36_12670 (A0A240UEM9)
  adenylyl-molybdopterin + molybdate = Mo-molybdopterin + AMP + H(+) [RHEA:35047]
Member: GTP 3',8-cyclase (EC 4.1.99.22). Genes: moaA (CBP34_12545, A0A240U8E0), moaA (CBP36_12655, A0A240UIN3)
  GTP + AH2 + S-adenosyl-L-methionine = (8S)-3',8-cyclo-7,8-dihydroguanosine 5'-triphosphate + 5'-deoxyadenosine + L-methionine + A + H(+) [RHEA:49576]
Member: cyclic pyranopterin monophosphate synthase (EC 4.6.1.17). Genes: moaC (CBP34_18625, A0A240U7D1), moaC (CBP36_18685, A0A240UHT9)
  (8S)-3',8-cyclo-7,8-dihydroguanosine 5'-triphosphate = cyclic pyranopterin phosphate + diphosphate [RHEA:49580]
